Organism: Secale cereale
Source: MapMan bin assignment (PLAZA 5.0)

Genes assigned to this bin (2):
- GWHGASIY007804
- GWHGASIY007805

MapMan bin: Cell cycle organisation > mitosis and meiosis > meiotic recombination > DNA strand exchange > RAD51c-XRCC3 accessory DSB repair heterodimer > component RAD51C
Identifier: 13.3.5.4.3.1
Parent bin: Cell cycle organisation > mitosis and meiosis > meiotic recombination > DNA strand exchange > RAD51c-XRCC3 accessory DSB repair heterodimer
